Ribosome 30S subunit in Luteimicrobium xylanilyticum HY-24

Genome GCF_009429125.1 (Actinomycetota); 20 of 21 orthologous groups present.

- RpsA, Ribosomal protein S1 (COG0539): KDY119_RS08510 (WP_036950340.1, 493 aa)
- RpsB, Ribosomal protein S2 (COG0052): KDY119_RS06965 (WP_153022107.1, 321 aa)
- RpsC, Ribosomal protein S3 (COG0092): KDY119_RS04070 (WP_153021963.1, 280 aa)
- RpsD, Ribosomal protein S4 or related protein (COG0522): KDY119_RS09320 (WP_036950112.1, 208 aa)
- RpsE, Ribosomal protein S5 (COG0098): KDY119_RS04125 (WP_036953268.1, 222 aa)
- RpsF, Ribosomal protein S6 (COG0360): KDY119_RS00145 (WP_036955255.1, 96 aa)
- RpsG, Ribosomal protein S7 (COG0049): KDY119_RS04020 (WP_036953304.1, 156 aa)
- RpsH, Ribosomal protein S8 (COG0096): KDY119_RS04110 (WP_036953274.1, 132 aa)
- RpsI, Ribosomal protein S9 (COG0103): KDY119_RS04215 (WP_036953239.1, 164 aa)
- RpsJ, Ribosomal protein S10 (COG0051): KDY119_RS04035 (WP_019146773.1, 102 aa)
- RpsK, Ribosomal protein S11 (COG0100): KDY119_RS04170 (WP_036953251.1, 134 aa)
- RpsL, Ribosomal protein S12 (COG0048): KDY119_RS04015 (WP_036953306.1, 124 aa)
- RpsM, Ribosomal protein S13 (COG0099): KDY119_RS04165 (WP_036953253.1, 124 aa)
- RpsN, Ribosomal protein S14 (COG0199): KDY119_RS04105 (WP_036953276.1, 61 aa), KDY119_RS16890 (WP_036947661.1, 101 aa)
- RpsO, Ribosomal protein S15P/S13E (COG0184): KDY119_RS07115 (WP_036944307.1, 89 aa)
- RpsP, Ribosomal protein S16 (COG0228): KDY119_RS06805 (WP_036951539.1, 143 aa)
- RpsQ, Ribosomal protein S17 (COG0186): KDY119_RS04085 (WP_036953282.1, 101 aa)
- RpsR, Ribosomal protein S18 (COG0238): KDY119_RS00155 (WP_036955250.1, 78 aa)
- RpsS, Ribosomal protein S19 (COG0185): KDY119_RS04060 (WP_036953289.1, 93 aa)
- RpsT, Ribosomal protein S20 (COG0268): KDY119_RS11040 (WP_036949611.1, 86 aa)
Not found in this genome: RpsU (COG0828)
